L-homoserine biosynthesis

Organism: Hordeum vulgare subsp. vulgare
Source: BarleyCyc enzyme list, placed on PMN pathways by enzyme name (computationally predicted pathway/genome database)

Reaction steps:
1. L-aspartate + ATP => L-aspartyl-4-phosphate + ADP (EC 2.7.2.4; ASPARTATEKIN-RXN)
   enzyme: aspartate kinase, encoded by HORVU.MOREX.r3.3HG0312320, HORVU.MOREX.r3.5HG0533540, HORVU.MOREX.r3.5HG0533960, HORVU.MOREX.r3.5HG0471620
2. L-aspartyl-4-phosphate + NADPH + H+ <=> L-aspartate 4-semialdehyde + phosphate + NADP+ (EC 1.2.1.11; ASPARTATE-SEMIALDEHYDE-DEHYDROGENASE-RXN)
   enzyme: aspartate-semialdehyde dehydrogenase, encoded by HORVU.MOREX.r3.5HG0512380
3. L-aspartate 4-semialdehyde + NAD(P)H + H+ => L-homoserine + NAD(P)+ (EC 1.1.1.3; HOMOSERDEHYDROG-RXN)
   enzyme: homoserine dehydrogenase, encoded by HORVU.MOREX.r3.5HG0463300, HORVU.MOREX.r3.5HG0471620

Genes (6): HORVU.MOREX.r3.3HG0312320, HORVU.MOREX.r3.5HG0533540, HORVU.MOREX.r3.5HG0533960, HORVU.MOREX.r3.5HG0471620, HORVU.MOREX.r3.5HG0512380, HORVU.MOREX.r3.5HG0463300

Identifier: HOMOSERSYN-PWY
Pathway class: Other Amino Acid Biosynthesis
Part of: superpathway of L-threonine biosynthesis; superpathway of L-isoleucine biosynthesis I; superpathway of L-lysine, L-threonine and L-methionine biosynthesis II
Linked pathways: L-homoserine -> L-methionine biosynthesis I -> L-threonine biosynthesis; L-homoserine -> L-threonine biosynthesis -> L-methionine biosynthesis I; L-aspartate -> L-aspartate biosynthesis
Evidence in the reference record: experimental

Summary (from the reference record of this pathway):
General Background: The amino-acid L-aspartate is central to the synthesis of several other amino-acids (see superpathway of lysine, threonine and methionine biosynthesis II), amongst those are L-threonine and L-methionine. Both of these compounds are synthesized from L-homoserine via O-phospho-L-homoserine. The pathway presented here shows the conversion of L-aspartate into O-phospho-L-homoserine. Although this pathway is composed of three catalytic steps, in bacteria and plant, the first (EC 2.7.2.4) and third (EC 1.1.1.3) of these steps are catalyzed by a multifunctional enzyme [PMID 16216875].
